Glutathione metabolism in Vreelandella andesensis

Class: Sulfur metabolism. Proteins placed by automatic annotation (unreviewed entries).

Member: glutathione gamma-glutamate hydrolase (EC 3.4.19.13); gamma-glutamyltransferase (EC 2.3.2.2). Genes: ggt (ELY33_04090, A0A433KT28)
  glutathione + H2O = L-cysteinylglycine + L-glutamate [RHEA:28807]
  an S-substituted glutathione + H2O = an S-substituted L-cysteinylglycine + L-glutamate [RHEA:59468]
  an N-terminal (5-L-glutamyl)-[peptide] + an alpha-amino acid = 5-L-glutamyl amino acid + an N-terminal L-alpha-aminoacyl-[peptide] [RHEA:23904]
Member: glutathione gamma-glutamate hydrolase (EC 3.4.19.13); gamma-glutamyltransferase (EC 2.3.2.2). Genes: ggt (ELY33_12815, A0A3S0XTD7)
  an S-substituted glutathione + H2O = an S-substituted L-cysteinylglycine + L-glutamate [RHEA:59468]
  an N-terminal (5-L-glutamyl)-[peptide] + an alpha-amino acid = 5-L-glutamyl amino acid + an N-terminal L-alpha-aminoacyl-[peptide] [RHEA:23904]
  glutathione + H2O = L-cysteinylglycine + L-glutamate [RHEA:28807]
